A KEGG organism pathway
Organism: Leptotrichia sp. oral taxon 498 (Prokaryotes > Bacteria > Fusobacteriota > Leptotrichia)
Derived from the reference map by orthology, which does not show that the pathway is active here.

Reactions:
  L-Aspartate => 4-Phospho-L-aspartate. ATP + L-Aspartate <=> ADP + 4-Phospho-L-aspartate (R00480, EC 2.7.2.4). Catalysed by aspartate kinase: BCB68_04955.
  Sulfate => Adenylyl sulfate. ATP + Sulfate <=> Diphosphate + Adenylyl sulfate (R00529, EC 2.7.7.4). Catalysed by sulfate adenylyltransferase subunit 1: BCB68_05980; sulfate adenylyltransferase subunit 2: BCB68_05985.
  Pyruvate + L-Aspartate 4-semialdehyde => (2S,4S)-4-Hydroxy-2,3,4,5-tetrahydrodipicolinate. L-Aspartate 4-semialdehyde + Pyruvate <=> (2S,4S)-4-Hydroxy-2,3,4,5-tetrahydrodipicolinate + H2O (R10147, EC 4.3.3.7). Catalysed by 4-hydroxy-tetrahydrodipicolinate synthase: BCB68_04940.
  (2S,4S)-4-Hydroxy-2,3,4,5-tetrahydrodipicolinate => 2,3,4,5-Tetrahydrodipicolinate. 2,3,4,5-Tetrahydrodipicolinate + NAD+ + H2O <=> (2S,4S)-4-Hydroxy-2,3,4,5-tetrahydrodipicolinate + NADH + H+ (R04198, EC 1.17.1.8). Catalysed by 4-hydroxy-tetrahydrodipicolinate reductase: BCB68_06330.
  (2S,4S)-4-Hydroxy-2,3,4,5-tetrahydrodipicolinate => 2,3,4,5-Tetrahydrodipicolinate. 2,3,4,5-Tetrahydrodipicolinate + NADP+ + H2O <=> (2S,4S)-4-Hydroxy-2,3,4,5-tetrahydrodipicolinate + NADPH + H+ (R04199, EC 1.17.1.8). Catalysed by 4-hydroxy-tetrahydrodipicolinate reductase: BCB68_06330.

Other genes on the map:
  BCB68_05525: aspartate-semialdehyde dehydrogenase [K00133; EC 1.2.1.11]

This pathway is Monobactam biosynthesis - Leptotrichia sp. oral taxon 498.
KEGG pathway leq00261
Class: Metabolism > Biosynthesis of other secondary metabolites
